A KEGG organism pathway
Organism: Xiphophorus maculatus (southern platyfish) (Eukaryotes > Animals > Fishes > other Teleostei)
Genes are placed on KEGG's reference pathway by orthology. The organism may not use every step.

## Interactions and regulation (reference wiring, genes placed by orthology)
  egfra/102228937 [EGFR]/111606142 [EGFR] activates shc1.
  shc1 activates sos1/sos2.
  sos1/sos2 activates kras/zgc:55558.
  kras/zgc:55558 activates braf.
  braf binds ywhaqb group (ywhaqb, ywhaba, 102222783 [YWHAB_Q_Z], 102230394 [YWHAB_Q_Z], 102234596 [YWHAB_Q_Z]).
  braf phosphorylates map2k1.
  map2k1 phosphorylates mapk1/mapk3.
  mapk1/mapk3 inhibits cica/cicb, tle2a group (tle2a, tle3, tle3a, tle2b, tle1, 102227775 [GRO]) and etv6/etv7 by phosphorylation.
  mapk1/mapk3 phosphorylates ets1/102219250 [ETS1].
  ets1/102219250 [ETS1] induces expression of prox1a/prox3/prox1.
  tle2a group represses expression of nr2e1.
  cica/cicb represses expression of nr2e1.
  etv6/etv7 represses expression of prox1a/prox3/prox1.
  rasa1 inhibits kras/zgc:55558.
  ptpn11b/ptpn11a activates grb2b.
  grb2b activates sos1/sos2.
  spry2 inhibits grb2b.
  spry2 activates rasa3.
  rasa3 inhibits kras/zgc:55558.
  ppp2cab/ppp2cb/102223777 [PPP2C] dephosphorylates ksr2 and braf.
  ksr2 binds ywhaqb group.
  cnksr2a/si:ch211-26b3.4/102231021 [CNKSR2] activates braf.
  cnksr2a/si:ch211-26b3.4/102231021 [CNKSR2] binds samd10b group (samd10b, samd12, samd10a, 111611340 [SAMD10_12]).
  ipo7 activates mapk1/mapk3.
  xpo1b/xpo1a inhibits etv6/etv7.
  siah1 binds tbl1x/tbl1xr1a/102225453 [TBL1].
  siah1 activates ube2d2 group (ube2d2, ube2d4, 102226945 [UBE2D], 102234039 [UBE2D], 102236281 [UBE2D]).
  frk phosphorylates dok2.
  src/102227098 [SRC] phosphorylates dok2.
  tec phosphorylates dok2.
  rreb1a inhibits jun.
  jun induces expression of bmp4, pfn1/102228356 [PFN]/102232684 [PFN] and dusp10.
  dusp10 inhibits mapk8b group (mapk8b, mapk10, mapk8a, mapk9) by dephosphorylation.
  mapk8b group phosphorylates jun.
  mapk8b group inhibits etv6/etv7 by phosphorylation.
  etv6/etv7 represses expression of bmp4, pfn1/102228356 [PFN]/102232684 [PFN] and dusp10.
  102216748 [RAC1] group (102216748 [RAC1], 102217008 [RAC1], 102217124 [RAC1], 102218748 [RAC1], 102226330 [RAC1]) activates tnika/tnikb and map3k9.
  tnika/tnikb phosphorylates map3k9 and map3k7/102232287 [MAP3K7].
  tnika/tnikb binds traf6.
  traf6 binds map3k7/102232287 [MAP3K7].
  map3k7/102232287 [MAP3K7] phosphorylates map2k7 and map2k4b/map2k4.
  map2k4b/map2k4 phosphorylates mapk8b group.
  map2k7 phosphorylates mapk8b group.
  map3k9 phosphorylates map2k7.
  ppm1ba/ppm1bb inhibits map3k9 and map3k7/102232287 [MAP3K7] by dephosphorylation.
  strn3 group (strn3, strn4, strn, 102224365 [STRN1_3_4]) binds mapk8b group, map2k7 and jun.
  cyld group (cyld, cyld3, cyld2, cyldl) activates traf6.
  tab2 binds traf6 and map3k7/102232287 [MAP3K7].
  bmp4 activates bmpr1bb/bmpr1ba.
  bmpr1bb/bmpr1ba acts indirectly on mapk14a group (mapk14a, mapk13, mapk11, mapk14b, mapk12a, 102223422 [P38], zgc:171775).
  mapk14a group phosphorylates atf2 and mef2aa.
  mapk14a group indirectly induces expression of tbx2b/102222367 [TBX2].
  atf2 induces expression of duox.
  mef2aa induces expression of sod2.

## Genes
  102219250: transforming protein p54/c-ets-1-like [K02678]
  ets1 (102233686): protein C-ets-1 isoform X1 [K02678]
  sos1 (102232244): son of sevenless homolog 1 isoform X1 [K03099]
  sos2 (102234002): son of sevenless homolog 2 isoform X1 [K03099]
  traf6 (102220826): TNF receptor-associated factor 6 [K03175; EC 2.3.2.27]
  etv6 (102222654): transcription factor ETV6 isoform X1 [K03211]
  etv7 (102237636): transcription factor ETV7-like isoform X1 [K03211]
  rasa1 (102236247): Ras GTPase-activating protein 1 [K04352]
  102228937: melanoma receptor tyrosine-protein kinase [K04361; EC 2.7.10.1]
  egfra (102236062): epidermal growth factor receptor isoform X1 [K04361; EC 2.7.10.1]
  111606142: melanoma receptor tyrosine-protein kinase-like [K04361; EC 2.7.10.1]
  grb2b (102231736): growth factor receptor-bound protein 2 [K04364]
  braf (102231368): serine/threonine-protein kinase B-raf isoform X1 [K04365; EC 2.7.11.1]
  map2k1 (102217036): dual specificity mitogen-activated protein kinase kinase 1 [K04368; EC 2.7.12.2]
  mapk1 (102235941): mitogen-activated protein kinase 1 [K04371; EC 2.7.11.24]
  mapk3 (102237032): mitogen-activated protein kinase 1-like [K04371; EC 2.7.11.24]
  ppp2cab (102221749): serine/threonine-protein phosphatase 2A catalytic subunit alpha isoform [K04382; EC 3.1.3.16]
  102223777: serine/threonine-protein phosphatase 2A catalytic subunit beta isoform [K04382; EC 3.1.3.16]
  ppp2cb (102237558): serine/threonine-protein phosphatase 2A catalytic subunit beta isoform [K04382; EC 3.1.3.16]
  102216748: ras-related C3 botulinum toxin substrate 1-like [K04392]
  102217008: ras-related C3 botulinum toxin substrate 1-like [K04392]
  102217124: ras-related C3 botulinum toxin substrate 1-like [K04392]
  102218748: ras-related C3 botulinum toxin substrate 1-like [K04392]
  102226330: ras-related C3 botulinum toxin substrate 1 [K04392]
  tab2 (102236763): TGF-beta-activated kinase 1 and MAP3K7-binding protein 2 isoform X1 [K04404]
  map3k9 (102233228): mitogen-activated protein kinase kinase kinase 9 isoform X1 [K04417; EC 2.7.11.25]
  si:ch211-1i11.3 (102232260): mitogen-activated protein kinase kinase kinase 5-like [K04426; EC 2.7.11.25]
  map3k5 (102232771): mitogen-activated protein kinase kinase kinase 5 [K04426; EC 2.7.11.25]
  map3k7 (102226534): mitogen-activated protein kinase kinase kinase 7 isoform X1 [K04427; EC 2.7.11.25]
  102232287: mitogen-activated protein kinase kinase kinase 7-like isoform X1 [K04427; EC 2.7.11.25]
  map3k4 (102230475): mitogen-activated protein kinase kinase kinase 4 isoform X1 [K04428; EC 2.7.11.25]
  map2k4b (102225231): dual specificity mitogen-activated protein kinase kinase 4-like isoform X1 [K04430; EC 2.7.12.2]
  map2k4 (102232155): dual specificity mitogen-activated protein kinase kinase 4 isoform X2 [K04430; EC 2.7.12.2]
  map2k7 (102238025): dual specificity mitogen-activated protein kinase kinase 7 isoform X1 [K04431; EC 2.7.12.2]
  mapk8b (102221148): mitogen-activated protein kinase 8 isoform X1 [K04440; EC 2.7.11.24]
  mapk10 (102226476): mitogen-activated protein kinase 10 isoform X1 [K04440; EC 2.7.11.24]
  mapk8a (102234094): mitogen-activated protein kinase 8-like isoform X3 [K04440; EC 2.7.11.24]
  mapk9 (102237237): mitogen-activated protein kinase 9-like isoform X1 [K04440; EC 2.7.11.24]
  mapk14a (102218102): mitogen-activated protein kinase 14A-like [K04441; EC 2.7.11.24]
  102223422: mitogen-activated protein kinase 12-like [K04441; EC 2.7.11.24]
  mapk13 (102223477): mitogen-activated protein kinase 13-like [K04441; EC 2.7.11.24]
  mapk11 (102223674): mitogen-activated protein kinase 11-like [K04441; EC 2.7.11.24]
  mapk14b (102231047): mitogen-activated protein kinase 14A isoform X1 [K04441; EC 2.7.11.24]
  zgc:171775 (102233752): mitogen-activated protein kinase 12-like [K04441; EC 2.7.11.24]
  mapk12a (102233918): mitogen-activated protein kinase 12-like [K04441; EC 2.7.11.24]
  jun (102230050): transcription factor AP-1 [K04448]
  jun (102234665): transcription factor AP-1-like [K04448]
  atf2 (102234028): cyclic AMP-dependent transcription factor ATF-2 isoform X3 [K04450]
  ppm1ba (102232357): protein phosphatase 1B isoform X1 [K04461; EC 3.1.3.16]
  ppm1bb (102236622): protein phosphatase 1B-like isoform X1 [K04461; EC 3.1.3.16]
  tle2a (102217398): transducin-like enhancer protein 1 isoform X1 [K04497]
  tle3 (102219256): transducin-like enhancer protein 3 isoform X5 [K04497]
  tle3a (102219412): transducin-like enhancer protein 3-B isoform X4 [K04497]
  tle2b (102222156): transducin-like enhancer protein 4 isoform X1 [K04497]
  102227775: transducin-like enhancer protein 4 isoform X2 [K04497]
  tle1 (102231652): transducin-like enhancer protein 1 isoform X1 [K04497]
  siah1 (102232686): E3 ubiquitin-protein ligase SIAH1 isoform X1 [K04506; EC 2.3.2.27]
  102225453: F-box-like/WD repeat-containing protein TBL1XR1 [K04508]
  tbl1x (102227593): F-box-like/WD repeat-containing protein TBL1X [K04508]
  tbl1xr1a (102236535): F-box-like/WD repeat-containing protein TBL1XR1 [K04508]
  sod2 (102219315): superoxide dismutase [Mn], mitochondrial [K04564; EC 1.15.1.1]
  bmp4 (102236800): bone morphogenetic protein 4 [K04662]
  102227098: proto-oncogene tyrosine-protein kinase Src isoform X1 [K05704; EC 2.7.10.2]
  src (102227197): proto-oncogene tyrosine-protein kinase Src isoform X4 [K05704; EC 2.7.10.2]
  pfn1 (102226806): profilin-1-like [K05759]
  102228356: profilin-2-like isoform X1 [K05759]
  102232684: profilin-2-like isoform X2 [K05759]
  shc1 (102228847): SHC-transforming protein 1 [K06279]
  102226945: ubiquitin-conjugating enzyme E2 D2 isoform X2 [K06689; EC 2.3.2.23]
  ube2d2 (102232654): ubiquitin-conjugating enzyme E2 D2 [K06689; EC 2.3.2.23]
  ube2d4 (102233854): ubiquitin-conjugating enzyme E2 D4 isoform X2 [K06689; EC 2.3.2.23]
  102234039: ubiquitin-conjugating enzyme E2 D2-like [K06689; EC 2.3.2.23]
  102236281: ubiquitin-conjugating enzyme E2 2-like [K06689; EC 2.3.2.23]
  ptpn11b (102223330): tyrosine-protein phosphatase non-receptor type 11-like [K07293; EC 3.1.3.48]
  ptpn11a (102232688): tyrosine-protein phosphatase non-receptor type 11 [K07293; EC 3.1.3.48]
  tec (102228920): tyrosine-protein kinase Tec [K07364; EC 2.7.10.2]
  zgc:55558 (102232995): GTPase HRas-like [K07827]
  kras (102233657): GTPase KRas isoform X2 [K07827]
  nr2e1 (102218280): nuclear receptor subfamily 2 group E member 1 [K08545]
  cyld (102222751): ubiquitin carboxyl-terminal hydrolase CYLD isoform X1 [K08601; EC 3.4.19.12]
  cyld3 (102225223): ubiquitin carboxyl-terminal hydrolase CYLD-like [K08601; EC 3.4.19.12]
  cyld2 (102231502): ubiquitin carboxyl-terminal hydrolase CYLD-like [K08601; EC 3.4.19.12]
  cyldl (102233658): ubiquitin carboxyl-terminal hydrolase CYLD-like [K08601; EC 3.4.19.12]
  tnika (102223495): TRAF2 and NCK-interacting protein kinase isoform X1 [K08840; EC 2.7.11.1]
  tnikb (102237216): traf2 and NCK-interacting protein kinase-like isoform X1 [K08840; EC 2.7.11.1]
  frk (102221324): tyrosine-protein kinase SRK2 [K08892; EC 2.7.10.2]
  mef2aa (102233498): myocyte-specific enhancer factor 2A isoform X9 [K09260]
  102222367: T-box transcription factor TBX2b-like [K10176]
  tbx2b (102233209): T-box transcription factor TBX2 isoform X1 [K10176]
  rasa3 (102219837): Ras GTPase-activating protein 3 [K12380]
  duox (102217295): dual oxidase 1 [K13411; EC 1.6.3.1, 1.11.1.-]
  bmpr1bb (102226015): bone morphogenetic protein receptor type-1B-like [K13578; EC 2.7.11.30]
  bmpr1ba (102230081): bone morphogenetic protein receptor type-1B [K13578; EC 2.7.11.30]
  xpo1b (102216981): exportin-1 isoform X2 [K14290]
  xpo1a (102233053): exportin-1 [K14290]
  ywhaqb (102221889): 14-3-3 protein beta/alpha-1-like [K16197]
  102222783: 14-3-3 protein zeta/delta-like [K16197]
  102230394: 14-3-3 protein beta/alpha-1 [K16197]
  102234596: 14-3-3 protein beta/alpha-B-like [K16197]
  ywhaba (102237816): 14-3-3 protein beta/alpha-1-like [K16197]
  spry2 (102235604): protein sprouty homolog 2 [K17383]
  cnksr2a (102220723): connector enhancer of kinase suppressor of ras 2 isoform X1 [K17536]
  si:ch211-26b3.4 (102223831): connector enhancer of kinase suppressor of ras 2-like isoform X1 [K17536]
  102231021: connector enhancer of kinase suppressor of ras 2-like isoform X1 [K17536]
  strn3 (102220469): striatin-3 isoform X1 [K17608]
  102224365: striatin-like [K17608]
  strn4 (102228821): striatin-4 [K17608]
  strn (102232506): striatin isoform X1 [K17608]
  ksr2 (102234109): kinase suppressor of Ras 2 isoform X1 [K18529; EC 2.7.11.1]
  rreb1a (102218131): LOW QUALITY PROTEIN: ras-responsive element-binding protein 1 [K20210]
  prox1a (102217541): prospero homeobox protein 1-like [K20211]
  prox3 (102219217): prospero homeobox protein 1-like isoform X2 [K20211]
  prox1 (102221558): prospero homeobox protein 1 [K20211]
  dusp10 (102228293): dual specificity protein phosphatase 10 [K20216; EC 3.1.3.16, 3.1.3.48]
  ipo7 (102234563): importin-7 [K20223]
  cica (102221650): protein capicua homolog isoform X1 [K20225]
  cicb (102230264): protein capicua homolog isoform X1 [K20225]
  dok2 (102231479): docking protein 2-like [K20234]
  samd10b (102232873): sterile alpha motif domain-containing protein 10/12 [K28209]
  samd12 (102234851): sterile alpha motif domain-containing protein 10/12 [K28209]
  samd10a (102237856): sterile alpha motif domain-containing protein 10/12 [K28209]
  111611340: sterile alpha motif domain-containing protein 10/12 [K28209]

Name of this pathway: MAPK signaling pathway - fly - Xiphophorus maculatus (southern platyfish)
KEGG pathway xma04013
Class: Environmental Information Processing > Signal transduction

The mitogen-activated protein kinase (MAPK) signaling cascades that are highly conserved from yeast to mammals use protein phosphorylation to convey signals intracellularly, and play a crucial role in mitosis, apoptosis, motility and metabolism. In fruit fly, three major classes of MAPK pathways have been distinguished with little or no redundancy, including extracellular signal-regulated kinase (ERK) / Rolled, c-Jun N-terminal kinase (JNK) / Bsk, and p38 kinase. Signals from growth factors or mitogens are dominantly transduced by the ERK pathway, whereas the JNK and p38 pathways are activated mostly by environmental stresses. The MAPK signaling cascades are typically linked to regulation of gene expression, because transcription factors are often the targets of regulatory phosphorylation events.
